G1/S transition

Organism: Oryza punctata
Source: Plant Reactome R-OPU-9640887

Inferred computationally, by protein orthology, from the curated rice pathway; names of forms and residue numbers follow that pathway's proteins.

Part of: Mitosis
Sub-pathways:
- Assembly of pre-replication complex (followed by: Activation of pre-replication complex)
- Activation of pre-replication complex

Steps in order:

Step 1. Activation of E2F:DP complex
Reaction: DP:E2F:RBR => DP:E2F + Phospho-RBR
Location: nucleoplasm
Catalysed by: Phospho-CDKA:CycD, cyclin-dependent protein serine/threonine kinase activity (EC 2.7.11.22)
Where:
  DP:E2F:RBR = complex of OPUNC01G26430, E2F, RBR
  E2F = any of OPUNC02G17370, OPUNC12G03430, OPUNC04G00710
  RBR = any of OPUNC08G20020, OPUNC11G12970
  DP:E2F = complex of OPUNC01G26430, E2F
  Phospho-RBR = any of phospho-OPUNC08G20020, phospho-OPUNC11G12970
  phospho-OPUNC08G20020: with phosphorylated residue
  phospho-OPUNC11G12970: with phosphorylated residue
  Phospho-CDKA:CycD = complex of CycD, phospho-OPUNC02G01260
  CycD = any of OPUNC09G07380, OPUNC09G00350, OPUNC09G11610, OPUNC08G16140
  phospho-OPUNC02G01260: with phosphorylated residue

Genes (sub-pathways included) (40): MCM7, OPUNC01G09530, OPUNC01G19210, OPUNC01G26430, OPUNC01G26720, OPUNC01G36580, OPUNC01G37330, OPUNC02G01260, OPUNC02G17370, OPUNC02G33160, OPUNC02G35400, OPUNC03G06040, OPUNC03G08000, OPUNC03G13930, OPUNC03G31950, OPUNC04G00710, OPUNC04G03070, OPUNC05G03920, OPUNC05G17820, OPUNC06G05470, OPUNC06G14290, OPUNC06G20760, OPUNC06G23380, OPUNC07G10050, OPUNC07G21650, OPUNC08G16140, OPUNC08G20020, OPUNC09G00350, OPUNC09G07380, OPUNC09G11610, OPUNC09G16320, OPUNC10G08030, OPUNC10G12520, OPUNC11G01400, OPUNC11G05270, OPUNC11G11490, OPUNC11G12970, OPUNC12G01490, OPUNC12G03430, OPUNC12G06740